Organism: Thiosulfativibrio zosterae. Proteins placed by automatic annotation (unreviewed entries).

Sub-pathway: CMP-3-deoxy-D-manno-octulosonate from 3-deoxy-D-manno-octulosonate and CTP
Step 1 of 1: 3-deoxy-manno-octulosonate cytidylyltransferase (EC 2.7.7.38). Genes: kdsB_1 (THMIRHAT_01660, A0A6F8PK94), kdsB_2 (THMIRHAT_13780, A0A6F8PND9)
  3-deoxy-alpha-D-manno-oct-2-ulosonate + CTP = CMP-3-deoxy-beta-D-manno-octulosonate + diphosphate [RHEA:23448]

Pathway: CMP-3-deoxy-D-manno-octulosonate biosynthesis (nucleotide-sugar biosynthesis) in Thiosulfativibrio zosterae.
